MapMan bin: Multi-process regulation > phosphatidylinositol and inositol phosphate system > biosynthesis > phosphatidylinositol kinase activities > phosphatidylinositol 4-phosphate 5-kinase (PIP5K)
Species: Cucumis sativus
Database: MapMan bin assignment (MapMan store resource 536)
Identifier: 27.6.1.4.2
Parent bin: Multi-process regulation > phosphatidylinositol and inositol phosphate system > biosynthesis > phosphatidylinositol kinase activities

Genes assigned to this bin (8):
csav3_4g028490 csav3_5g023290 csav3_6g037410 csav3_5g036790 csav3_3g008320 csav3_4g029670 csav3_5g024510 csav3_3g036240
